A KEGG organism pathway
Organism: Anarhichas minor (spotted wolffish) (Eukaryotes > Animals > Fishes > other Teleostei)
Projected from a reference pathway through KEGG orthologs, so not all of it need apply to this organism.
Only part of this genome's gene assignments is listed here.

Reactions
  Aldophosphamide => 4-Glutathionyl cyclophosphamide. Aldophosphamide + Glutathione <=> 4-Glutathionyl cyclophosphamide + H2O (R08280, EC 2.5.1.18). Catalysed by glutathione S-transferase kappa 1: 142969409.
  Aldophosphamide => Carboxyphosphamide. Aldophosphamide + NAD+ + H2O <=> Carboxyphosphamide + NADH + H+ (R08282, EC 1.2.1.5). Catalysed by aldehyde dehydrogenase (NAD(P)+): aldh3b4 (142957390).
  Aldophosphamide => Carboxyphosphamide. Aldophosphamide + NADP+ + H2O <=> Carboxyphosphamide + NADPH + H+ (R08283, EC 1.2.1.5). Catalysed by aldehyde dehydrogenase (NAD(P)+): aldh3b4.
  3-Carbamoyl-2-phenylpropionaldehyde => 3-Carbamoyl-2-phenylpropionic acid. 3-Carbamoyl-2-phenylpropionaldehyde + NAD+ + H2O <=> 3-Carbamoyl-2-phenylpropionic acid + NADH + H+ (R08307, EC 1.2.1.5). Catalysed by aldehyde dehydrogenase (NAD(P)+): aldh3b4.
  Didemethylcitalopram => Citalopram aldehyde. Didemethylcitalopram + H2O + Oxygen <=> Citalopram aldehyde + Ammonia + Hydrogen peroxide (R08348, EC 1.4.3.4). Catalysed by monoamine oxidase: maoa (142969948).
  Citalopram aldehyde => Citalopram propionic acid. Citalopram aldehyde + H2O + Oxygen <=> Citalopram propionic acid + Hydrogen peroxide (R08349, EC 1.2.3.1). Catalysed by aldehyde oxidase: aox6 (142952929).
  Demethylcitalopram => Citalopram aldehyde. Demethylcitalopram + Oxygen + H2O <=> Citalopram aldehyde + Methylamine + Hydrogen peroxide (R08347, EC 1.4.3.4). Catalysed by monoamine oxidase: maoa.
  Citalopram (USP/INN) => Citalopram aldehyde. Citalopram + Oxygen + H2O <=> Citalopram aldehyde + Dimethylamine + Hydrogen peroxide (R08346, EC 1.4.3.4). Catalysed by monoamine oxidase: maoa.

The pathway described above: Drug metabolism - cytochrome P450 - Anarhichas minor (spotted wolffish)
KEGG pathway amir00982
Class: Metabolism > Xenobiotics biodegradation and metabolism
